A KEGG organism pathway
Organism: Talpa occidentalis (Iberian mole) (Eukaryotes > Animals > Mammals > Eulipotyphla)
Derived from the reference map by orthology, which does not show that the pathway is active here.

[Interactions and regulation (reference wiring, genes placed by orthology)]
Key: -> activation, -| inhibition, => induced expression, =| repressed expression, --- binding, -+- dissociation, ..> indirect effect, -/- lost interaction, ... state change.
CRH -> CRHR1/CRHR2
CRHR1/CRHR2 -> 119236959 [GNAS]/119236970 [GNAS]
119236959 [GNAS]/119236970 [GNAS] -> ADCY1 group (ADCY1, ADCY2, ADCY3, ADCY4, ADCY5, ADCY6, ADCY7, ADCY8, ADCY9)
ADCY1 group -> 3',5'-Cyclic AMP
3',5'-Cyclic AMP -> PRKACB/PRKACA
PRKACB/PRKACA -> CACNA1C group (CACNA1C, CACNA1D, CACNA1F, CACNA1S)
PRKACB/PRKACA -> RAP1A/RAP1B; CREB1 group (CREB1, ATF2, ATF4, CREB3, CREB3L4, CREB3L3, CREB3L2, CREB3L1, CREB5, ATF6B, 119246923 [CREB3]) (phosphorylation)
RAP1A/RAP1B -> BRAF
BRAF -> MAP2K1/MAP2K2 (phosphorylation)
MAP2K1/MAP2K2 -> MAPK1/MAPK3 (phosphorylation)
MAPK1/MAPK3 -> NR4A1 (phosphorylation)
NR4A1 => POMC
CREB1 group => POMC
the complex of MEN1 + ASH2L group (ASH2L, RBBP5, WDR5, WDR5B, KMT2A, KMT2D) => CDKN2C; 119231947 [CDKN2B]/119232261 [CDKN2B]; 119231948 [CDKN2A]; CDKN1B
119231948 [CDKN2A] -| the complex of CCND1/119246910 [CCND1] + CDK4/CDK6
the complex of CCND1/119246910 [CCND1] + CDK4/CDK6 phosphorylates RB1
RB1 -/- E2F1/E2F2/E2F3
119231947 [CDKN2B]/119232261 [CDKN2B] -| the complex of CCND1/119246910 [CCND1] + CDK4/CDK6
CDKN2C -| the complex of CCND1/119246910 [CCND1] + CDK4/CDK6
CDKN1B -| the complex of CDK2 + CCNE2/CCNE1
the complex of CDK2 + CCNE2/CCNE1 phosphorylates RB1
RASD1 -/- GNAI3/GNAI1/GNAI2
GNAI3/GNAI1/GNAI2 -| ADCY1 group
Calcium cation -> CAMK2B group (CAMK2B, CAMK2G, CAMK2A, CAMK2D)
CAMK2B group -> RAP1A/RAP1B
2,3,7,8-Tetrachlorodibenzodioxin --- the complex of AHR + AIPL1/AIP
the complex of AHR + ARNT => CDKN1B
CDKN1A -| the complex of CDK2 + CCNE2/CCNE1
USP8 -> EGFR
EGFR -> MAPK1/MAPK3 (indirect effect)
POMC -> MC2R
AGT/119256515 [AGT] -> AGTR1
AGTR1 -> GNA11/119232758 [GNAQ]
GNA11/119232758 [GNAQ] -> PLCB4 group (PLCB4, PLCB1, PLCB2, PLCB3)
PLCB4 group -> D-myo-Inositol 1,4,5-trisphosphate
D-myo-Inositol 1,4,5-trisphosphate -> ITPR1/ITPR2/ITPR3
MC2R -> 119236959 [GNAS]/119236970 [GNAS]
PRKACB/PRKACA -| KCNK2
PRKACB/PRKACA -> NR5A1; NR4A1; SP1; PBX1; CREB1 group
NR5A1 => 119232024 [CYP11B1]; 119234280 [CYP17A]/119234908 [CYP17A]/119253889 [CYP17A]; STAR; NCEH1
CREB1 group => STAR; 119232024 [CYP11B1]; 119234280 [CYP17A]/119234908 [CYP17A]/119253889 [CYP17A]; NCEH1
PBX1 => 119232024 [CYP11B1]; 119234280 [CYP17A]/119234908 [CYP17A]/119253889 [CYP17A]; STAR; NCEH1
SP1 => 119232024 [CYP11B1]; 119234280 [CYP17A]/119234908 [CYP17A]/119253889 [CYP17A]; STAR; NCEH1
NR4A1 => 119232024 [CYP11B1]; 119234280 [CYP17A]/119234908 [CYP17A]/119253889 [CYP17A]; STAR; NCEH1
Calcium cation -| KCNK2
WNT2B group (WNT2B, WNT2, WNT3A, WNT4, WNT5B, WNT5A, WNT6, WNT7B, WNT7A, WNT8B, WNT8A, WNT9B, WNT9A, WNT10B, WNT10A, WNT11, WNT16, WNT1, 119251000 [WNT3]) -> FZD1 group (FZD1, FZD7, FZD2, FZD3, FZD4, FZD8, FZD5, FZD6, FZD9, FZD10)
FZD1 group -> DVL2/DVL1/DVL3
DVL2/DVL1/DVL3 -| GSK3B
GSK3B -| the complex of APC2/APC + AXIN1/AXIN2 + CTNNB1 (phosphorylation)
the complex of APC2/APC + AXIN1/AXIN2 + CTNNB1 -> TCF7 group (TCF7, TCF7L1, TCF7L2, LEF1)

[Genes]
119236234: 3 beta-hydroxysteroid dehydrogenase/Delta 5-->4-isomerase-like [K00070; EC 1.1.1.145, 5.3.3.1]
WNT2B (119236432): protein Wnt-2b [K00182]
WNT2 (119245985): protein Wnt-2 [K00182]
WNT3A (119236287): protein Wnt-3a [K00312]
119251000: wingless-type MMTV integration site family, member 3 [K00312]
WNT4 (119237039): protein Wnt-4 isoform X1 [K00408]
WNT5B (119247849): protein Wnt-5b [K00444]
WNT5A (119261460): protein Wnt-5a isoform X1 [K00444]
WNT6 (119256219): protein Wnt-6 isoform X1 [K00445]
119232024: LOW QUALITY PROTEIN: cytochrome P450 11B1, mitochondrial-like [K00497; EC 1.14.15.4]
119238427: cholesterol side-chain cleavage enzyme, mitochondrial [K00498; EC 1.14.15.6]
119234280: steroid 17-alpha-hydroxylase/17,20 lyase-like [K00512; EC 1.14.14.19, 1.14.14.32]
119234908: steroid 17-alpha-hydroxylase/17,20 lyase-like [K00512; EC 1.14.14.19, 1.14.14.32]
119253889: steroid 17-alpha-hydroxylase/17,20 lyase-like [K00512; EC 1.14.14.19, 1.14.14.32]
119252239: steroid 21-hydroxylase [K00513; EC 1.14.14.16]
WNT7B (119247151): protein Wnt-7b isoform X2 [K00572]
WNT7A (129146504): protein Wnt-7a [K00572]
WNT8B (119234293): protein Wnt-8b [K00714]
WNT8A (119242726): protein Wnt-8a [K00714]
WNT9B (119232202): protein Wnt-9b [K01064]
WNT9A (119235616): protein Wnt-9a [K01064]
WNT10B (119248398): protein Wnt-10b [K01357]
WNT10A (119256220): protein Wnt-10a [K01357]
WNT11 (119255642): protein Wnt-11 [K01384]
WNT16 (119246082): protein Wnt-16 [K01558]
FH (119244509): fumarate hydratase, mitochondrial [K01679; EC 4.2.1.2]
APC2 (119240507): adenomatous polyposis coli protein 2 isoform X1 [K02085]
APC (119260791): adenomatous polyposis coli protein isoform X1 [K02085]
CDK4 (119248102): cyclin-dependent kinase 4 [K02089; EC 2.7.11.22]
CDK6 (119242143): cyclin-dependent kinase 6 [K02091; EC 2.7.11.22]
CTNNB1 (119258501): catenin beta-1 [K02105]
AXIN1 (119242068): axin-1 [K02157]
CDK2 (119248037): cyclin-dependent kinase 2 isoform X1 [K02206; EC 2.7.11.22]
FZD2 (119231023): LOW QUALITY PROTEIN: frizzled-2 [K02235]
FZD3 (119258026): frizzled-3 [K02329]
DVL2 (119232660): segment polarity protein dishevelled homolog DVL-2 isoform X1 [K02353]
DVL1 (119236345): LOW QUALITY PROTEIN: segment polarity protein dishevelled homolog DVL-1 [K02353]
DVL3 (119257340): segment polarity protein dishevelled homolog DVL-3 isoform X1 [K02353]
FZD4 (119255697): LOW QUALITY PROTEIN: frizzled-4 [K02354]
FZD8 (119244610): frizzled-8 [K02375]
FZD5 (119256150): frizzled-5 [K02375]
FZD6 (119238879): frizzled-6 [K02376]
FZD1 (119241918): LOW QUALITY PROTEIN: frizzled-1 [K02432]
FZD7 (119256112): frizzled-7 [K02432]
TCF7 (119243471): transcription factor 7 isoform X1 [K02620]
FZD9 (119240145): frizzled-9 [K02842]
FZD10 (119245335): frizzled-10 [K02842]
GSK3B (119257489): glycogen synthase kinase-3 beta isoform X1 [K03083; EC 2.7.11.26]
WNT1 (119248399): proto-oncogene Wnt-1 [K03209]
AGTR1 (119256911): angiotensin II receptor type 1 [K04166]
MC2R (119243837): melanocortin 2 receptor [K04200]
PRKACB (119236720): cAMP-dependent protein kinase catalytic subunit beta isoform X2 [K04345; EC 2.7.11.11]
PRKACA (119241031): cAMP-dependent protein kinase catalytic subunit alpha isoform X1 [K04345; EC 2.7.11.11]
RAP1A (119235568): Ras-related protein Rap-1A [K04353]
EGFR (119231744): epidermal growth factor receptor isoform X1 [K04361; EC 2.7.10.1]
BRAF (119247810): serine/threonine-protein kinase B-raf isoform X1 [K04365; EC 2.7.11.1]
MAP2K1 (119238768): dual specificity mitogen-activated protein kinase kinase 1 isoform X1 [K04368; EC 2.7.12.2]
MAP2K2 (119240577): dual specificity mitogen-activated protein kinase kinase 2 [K04369; EC 2.7.12.2]
MAPK1 (119234388): mitogen-activated protein kinase 1 [K04371; EC 2.7.11.24]
MAPK3 (119241775): LOW QUALITY PROTEIN: mitogen-activated protein kinase 3 [K04371; EC 2.7.11.24]
ATF4 (119247241): cyclic AMP-dependent transcription factor ATF-4 [K04374]
AXIN2 (119230373): LOW QUALITY PROTEIN: axin-2 [K04385]
ATF2 (119255950): cyclic AMP-dependent transcription factor ATF-2 [K04450]
NR4A1 (119247943): nuclear receptor subfamily 4 group A member 1 [K04465]
TCF7L1 (119259123): transcription factor 7-like 1 isoform X1 [K04490]
TCF7L2 (119234547): LOW QUALITY PROTEIN: transcription factor 7-like 2 [K04491]
LEF1 (119242944): lymphoid enhancer-binding factor 1 isoform X1 [K04492]
119246910: G1/S-specific cyclin-D1 [K04503]
CCND1 (119249876): G1/S-specific cyclin-D1 [K04503]
CAMK2B (119231251): calcium/calmodulin-dependent protein kinase type II subunit beta isoform X1 [K04515; EC 2.7.11.17]
CAMK2G (119234396): calcium/calmodulin-dependent protein kinase type II subunit gamma isoform X4 [K04515; EC 2.7.11.17]
CAMK2A (119243267): calcium/calmodulin-dependent protein kinase type II subunit alpha isoform X1 [K04515; EC 2.7.11.17]
CAMK2D (119243611): calcium/calmodulin-dependent protein kinase type II subunit delta isoform X1 [K04515; EC 2.7.11.17]
CRHR1 (119231974): corticotropin releasing hormone receptor 1 [K04578]
CRHR2 (119244114): corticotropin releasing hormone receptor 2 [K04579]
GNAI3 (119235137): guanine nucleotide-binding protein G(i) subunit alpha-3 [K04630]
GNAI1 (119244853): guanine nucleotide-binding protein G(i) subunit alpha-1 isoform X1 [K04630]
GNAI2 (119260497): guanine nucleotide-binding protein G(i) subunit alpha-2 [K04630]
119236959: LOW QUALITY PROTEIN: guanine nucleotide-binding protein G(s) subunit alpha isoforms XLas-like [K04632]
119236970: neuroendocrine secretory protein 55-like [K04632]
119232758: guanine nucleotide-binding protein G(q) subunit alpha [K04634]
GNA11 (119240551): guanine nucleotide-binding protein subunit alpha-11 [K04635]
SP1 (119247989): transcription factor Sp1 [K04684]
119231947: cyclin-dependent kinase inhibitor 2B [K04685]
119232261: cyclin-dependent kinase inhibitor 2B [K04685]
CACNA1C (119247058): voltage-dependent L-type calcium channel subunit alpha-1C isoform X1 [K04850]
CACNA1D (119237589): voltage-dependent L-type calcium channel subunit alpha-1D isoform X1 [K04851]
CACNA1F (119246715): voltage-dependent L-type calcium channel subunit alpha-1F isoform X1 [K04853]
CACNA1G (119232656): voltage-dependent T-type calcium channel subunit alpha-1G isoform X1 [K04854]
CACNA1H (119242055): LOW QUALITY PROTEIN: voltage-dependent T-type calcium channel subunit alpha-1H [K04855]
CACNA1I (119248181): voltage-dependent T-type calcium channel subunit alpha-1I [K04856]
CACNA1S (119234060): voltage-dependent L-type calcium channel subunit alpha-1S [K04857]
KCNA4 (119255402): potassium voltage-gated channel subfamily A member 4 [K04877]
KCNK2 (119234850): potassium channel subfamily K member 2 isoform X2 [K04913]
KCNK3 (119259475): potassium channel subfamily K member 3 [K04914]
ITPR1 (119255045): inositol 1,4,5-trisphosphate receptor type 1 [K04958]
ITPR2 (119247621): inositol 1,4,5-trisphosphate receptor type 2 isoform X1 [K04959]
ITPR3 (119252349): inositol 1,4,5-trisphosphate receptor type 3 isoform X1 [K04960]
POMC (119258707): pro-opiomelanocortin [K05228]
CRH (119241426): corticotropin-releasing hormone [K05256]
PLCB4 (119232648): 1-phosphatidylinositol 4,5-bisphosphate phosphodiesterase beta-4 [K05858; EC 3.1.4.11]
PLCB1 (119232657): 1-phosphatidylinositol 4,5-bisphosphate phosphodiesterase beta-1 isoform X6 [K05858; EC 3.1.4.11]
PLCB2 (119238483): 1-phosphatidylinositol 4,5-bisphosphate phosphodiesterase beta-2 [K05858; EC 3.1.4.11]
PLCB3 (119250024): 1-phosphatidylinositol 4,5-bisphosphate phosphodiesterase beta-3 [K05858; EC 3.1.4.11]
CREB1 (119256146): cyclic AMP-responsive element-binding protein 1 isoform X1 [K05870]
RB1 (119258908): retinoblastoma-associated protein isoform X1 [K06618]
E2F3 (119251678): transcription factor E2F3 [K06620]
119231948: cyclin-dependent kinase inhibitor 2A [K06621]
CDKN2C (119236368): cyclin-dependent kinase 4 inhibitor C [K06622]
CDKN1B (119247697): cyclin-dependent kinase inhibitor 1B [K06624]
CDKN1A (119252397): cyclin-dependent kinase inhibitor 1 [K06625]
CCNE2 (119239439): G1/S-specific cyclin-E2 [K06626]
CCNE1 (119249194): G1/S-specific cyclin-E1 [K06626]
RAP1B (119247531): Ras-related protein Rap-1B [K07836]
RASD1 (119230903): RAS, dexamethasone-induced Ras-related protein 1 [K07843]
ADCY1 (119231485): adenylate cyclase type 1 isoform X1 [K08041; EC 4.6.1.1]
ADCY2 (119260631): adenylate cyclase type 2 isoform X1 [K08042; EC 4.6.1.1]
ADCY3 (119259500): adenylate cyclase type 3 [K08043; EC 4.6.1.1]
ADCY4 (119238960): adenylate cyclase type 4 isoform X1 [K08044; EC 4.6.1.1]
ADCY5 (119257456): adenylate cyclase type 5 [K08045; EC 4.6.1.1]
ADCY6 (119247875): adenylate cyclase type 6 isoform X2 [K08046; EC 4.6.1.1]
ADCY7 (119249160): adenylate cyclase type 7 [K08047; EC 4.6.1.1]
ADCY8 (119237825): adenylate cyclase type 8 isoform X1 [K08048; EC 4.6.1.1]
ADCY9 (119241983): adenylate cyclase type 9 [K08049; EC 4.6.1.1]
NR5A1 (119230457): steroidogenic factor 1 [K08560]
CREB5 (119243789): cyclic AMP-responsive element-binding protein 5 isoform X3 [K09047]
CREB3 (119232783): cyclic AMP-responsive element-binding protein 3 [K09048]
CREB3L4 (119235594): cyclic AMP-responsive element-binding protein 3-like protein 4 isoform X1 [K09048]
CREB3L3 (119239846): cyclic AMP-responsive element-binding protein 3-like protein 3 [K09048]
119246923: cyclic AMP-responsive element-binding protein 3 [K09048]
CREB3L2 (119247555): cyclic AMP-responsive element-binding protein 3-like protein 2 [K09048]
CREB3L1 (119255317): cyclic AMP-responsive element-binding protein 3-like protein 1 [K09048]
ATF6B (119252241): cyclic AMP-dependent transcription factor ATF-6 beta isoform X1 [K09049]
AHR (119243054): aryl hydrocarbon receptor [K09093]
ARNT (119237264): aryl hydrocarbon receptor nuclear translocator [K09097]
KMT2A (119240728): LOW QUALITY PROTEIN: histone-lysine N-methyltransferase 2A [K09186; EC 2.1.1.354]
KMT2D (119247884): histone-lysine N-methyltransferase 2D isoform X1 [K09187; EC 2.1.1.354]
PBX1 (119241352): pre-B-cell leukemia transcription factor 1 [K09355]
E2F2 (119235422): transcription factor E2F2 isoform X1 [K09389]
AGT (119244778): angiotensinogen [K09821]
119256515: angiotensinogen [K09821]
USP8 (119238611): ubiquitin carboxyl-terminal hydrolase 8 [K11839; EC 3.4.19.12]
LDLR (119240964): low-density lipoprotein receptor [K12473]
PDE11A (119255975): dual 3',5'-cyclic-AMP and -GMP phosphodiesterase 11A [K13298; EC 3.1.4.17, 3.1.4.35]
SCARB1 (119245067): scavenger receptor class B, member 1 [K13885]
NCEH1 (119257291): neutral cholesterol ester hydrolase 1 [K14349; EC 3.1.1.-]
RBBP5 (119234804): COMPASS component SWD1 [K14961]
WDR5 (119231238): COMPASS component SWD3 [K14963]
WDR5B (119257471): COMPASS component SWD3 [K14963]
ASH2L (119257811): Set1/Ash2 histone methyltransferase complex subunit ASH2 [K14964]
MEN1 (119250009): menin [K14970]
ORAI1 (119245015): LOW QUALITY PROTEIN: calcium release-activated calcium channel protein 1 [K16056]
STAR (119257813): steroidogenic acute regulatory protein, mitochondrial [K16931]
E2F1 (119234016): transcription factor E2F1 isoform X1 [K17454]
AIPL1 (119231487): AH receptor-interacting protein [K17767]
AIP (119249905): AH receptor-interacting protein [K17767]
PDE8A (119244248): high affinity cAMP-specific and IBMX-insensitive 3',5'-cyclic phosphodiesterase 8A [K18437; EC 3.1.4.53]
PDE8B (119260571): LOW QUALITY PROTEIN: high affinity cAMP-specific and IBMX-insensitive 3',5'-cyclic phosphodiesterase 8B [K18437; EC 3.1.4.53]
ARMC5 (119241700): armadillo repeat-containing protein 5 [K22499]

The pathway described above: Cushing syndrome - Talpa occidentalis (Iberian mole)
KEGG pathway tod04934
Class: Human Diseases > Endocrine and metabolic disease
